Organism: Spirodela polyrhiza
Source: MapMan bin assignment (PLAZA 5.0)

Genes assigned to this bin (1):
- Spipo17G0045200

MapMan bin: Protein biosynthesis > mRNA quality control > NMD Nonsense-Mediated Decay > SMG1C protein kinase complex > component SMG8
Identifier: 17.3.2.2.2
Parent bin: Protein biosynthesis > mRNA quality control > NMD Nonsense-Mediated Decay > SMG1C protein kinase complex
